Organism: Corchorus capsularis
Source: CcapsularisCyc enzyme list, placed on PMN pathways by enzyme name (computationally predicted pathway/genome database)

Reaction steps:
1. sucrose + H2O => β-D-fructofuranose + D-glucopyranose (EC 3.2.1.26, 3.2.1.48)
   no enzyme is linked to this step in the database
2. D-glucopyranose + ATP => D-glucopyranose 6-phosphate + ADP + H+ (EC 2.7.1.1, 2.7.1.2)
   enzyme: hexokinase, encoded by CCACVL1_11826, CCACVL1_09052, CCACVL1_18550, CCACVL1_26596, CCACVL1_04648, CCACVL1_11789, CCACVL1_24571
3. α-D-glucose 6-phosphate <=> β-D-fructofuranose 6-phosphate (EC 5.3.1.9)
   enzyme: glucose-6-phosphate isomerase, encoded by CCACVL1_08896, CCACVL1_30317
4. β-D-fructofuranose + ATP => H+ + β-D-fructofuranose 6-phosphate + ADP (EC 2.7.1.4)
   enzyme: fructokinase, encoded by CCACVL1_02406, CCACVL1_01194, CCACVL1_06464, CCACVL1_26596, CCACVL1_29956, CCACVL1_09902, CCACVL1_09903, CCACVL1_20137, CCACVL1_20138, CCACVL1_24571
   follows step 1

Genes (17): CCACVL1_11826, CCACVL1_09052, CCACVL1_18550, CCACVL1_26596, CCACVL1_04648, CCACVL1_11789, CCACVL1_24571, CCACVL1_08896, CCACVL1_30317, CCACVL1_02406, CCACVL1_01194, CCACVL1_06464, CCACVL1_29956, CCACVL1_09902, CCACVL1_09903, CCACVL1_20137, CCACVL1_20138

This is the pathway sucrose degradation III (sucrose invertase)

Identifier: PWY-621
Synonyms: sucrose mobilization
Pathway class: Sucrose Degradation
Part of: superpathway of sucrose and starch metabolism I (non-photosynthetic tissue)
Evidence in the reference record: computational

Summary (from the reference record of this pathway):
In plants, sucrose is cleaved by either invertase or sucrose synthase. Invertase activity is found in the cytoplasm, vacuole, and apoplast, whereas sucrose cleavage by sucrose synthase is only found in the cytoplasm. Hexoses derived from sucrose degradation are used to meet the energy and substrate requirements for plant growth or are used in the synthesis of fructans, starch, and cellulose.
